Organism: Capsella rubella
Source: PlantRegMap
Method: promoter motif matches that lie in conserved elements or pass the FunTFBS conservation filter

Targets with a functional binding site (FunTFBS) (87):
Carubv10000342m.g Carubv10001024m.g Carubv10001278m.g Carubv10001762m.g Carubv10002020m.g Carubv10002670m.g Carubv10003476m.g Carubv10003546m.g Carubv10003670m.g Carubv10003748m.g Carubv10004006m.g Carubv10004675m.g Carubv10004871m.g Carubv10004990m.g Carubv10006668m.g Carubv10007207m.g Carubv10007708m.g Carubv10008222m.g Carubv10008449m.g Carubv10009058m.g Carubv10009799m.g Carubv10009826m.g Carubv10009920m.g Carubv10009999m.g Carubv10010016m.g
Carubv10010540m.g Carubv10010597m.g Carubv10010598m.g Carubv10011044m.g Carubv10011162m.g Carubv10011298m.g Carubv10011563m.g Carubv10011950m.g Carubv10012205m.g Carubv10012377m.g Carubv10012722m.g Carubv10013173m.g Carubv10013183m.g Carubv10014015m.g Carubv10014320m.g Carubv10014390m.g Carubv10014716m.g Carubv10015088m.g Carubv10015128m.g Carubv10015239m.g Carubv10015363m.g Carubv10015444m.g Carubv10015788m.g Carubv10016096m.g Carubv10016512m.g
Carubv10017109m.g Carubv10017118m.g Carubv10017226m.g Carubv10017720m.g Carubv10017727m.g Carubv10018052m.g Carubv10018334m.g Carubv10018531m.g Carubv10018670m.g Carubv10018887m.g Carubv10018936m.g Carubv10019138m.g Carubv10019246m.g Carubv10019323m.g Carubv10019705m.g Carubv10020305m.g Carubv10020569m.g Carubv10021047m.g Carubv10021058m.g Carubv10021490m.g Carubv10021841m.g Carubv10022346m.g Carubv10022371m.g Carubv10022381m.g Carubv10022613m.g
Carubv10023439m.g Carubv10023771m.g Carubv10023903m.g Carubv10023943m.g Carubv10023965m.g Carubv10024142m.g Carubv10025734m.g Carubv10026271m.g Carubv10026509m.g Carubv10026604m.g Carubv10026886m.g Carubv10027246m.g

Targets with a motif in a conserved element (770):
Carubv10000120m.g, Carubv10000170m.g, Carubv10000209m.g, Carubv10000319m.g, Carubv10000362m.g, Carubv10000376m.g, Carubv10000388m.g, Carubv10000393m.g, Carubv10000458m.g, Carubv10000481m.g, Carubv10000554m.g, Carubv10000560m.g, Carubv10000563m.g, Carubv10000593m.g, Carubv10000633m.g, Carubv10000647m.g, Carubv10000687m.g, Carubv10000698m.g, Carubv10000720m.g, Carubv10000737m.g, Carubv10000769m.g, Carubv10000778m.g, Carubv10000802m.g, Carubv10000823m.g, Carubv10000854m.g,
Carubv10000867m.g, Carubv10000879m.g, Carubv10000883m.g, Carubv10000923m.g, Carubv10000997m.g, Carubv10001086m.g, Carubv10001096m.g, Carubv10001124m.g, Carubv10001214m.g, Carubv10001284m.g, Carubv10001346m.g, Carubv10001382m.g, Carubv10001448m.g, Carubv10001534m.g, Carubv10001583m.g, Carubv10001585m.g, Carubv10001600m.g, Carubv10001638m.g, Carubv10001640m.g, Carubv10001647m.g, Carubv10001721m.g, Carubv10001771m.g, Carubv10001809m.g, Carubv10001831m.g, Carubv10001965m.g,
Carubv10001994m.g, Carubv10002006m.g, Carubv10002053m.g, Carubv10002139m.g, Carubv10002162m.g, Carubv10002166m.g, Carubv10002187m.g, Carubv10002207m.g, Carubv10002213m.g, Carubv10002302m.g, Carubv10002304m.g, Carubv10002362m.g, Carubv10002381m.g, Carubv10002395m.g, Carubv10002462m.g, Carubv10002469m.g, Carubv10002620m.g, Carubv10002621m.g, Carubv10002643m.g, Carubv10002735m.g, Carubv10002774m.g, Carubv10002793m.g, Carubv10002828m.g, Carubv10002848m.g, Carubv10002852m.g,
Carubv10002863m.g, Carubv10003049m.g, Carubv10003081m.g, Carubv10003128m.g, Carubv10003155m.g, Carubv10003162m.g, Carubv10003173m.g, Carubv10003195m.g, Carubv10003213m.g, Carubv10003267m.g, Carubv10003293m.g, Carubv10003331m.g, Carubv10003383m.g, Carubv10003404m.g, Carubv10003422m.g, Carubv10003429m.g, Carubv10003460m.g, Carubv10003486m.g, Carubv10003499m.g, Carubv10003540m.g, Carubv10003542m.g, Carubv10003547m.g, Carubv10003654m.g, Carubv10003758m.g, Carubv10003786m.g,
Carubv10003822m.g, Carubv10003863m.g, Carubv10003883m.g, Carubv10003912m.g, Carubv10003943m.g, Carubv10003979m.g, Carubv10003990m.g, Carubv10004007m.g, Carubv10004017m.g, Carubv10004100m.g, Carubv10004122m.g, Carubv10004127m.g, Carubv10004175m.g, Carubv10004232m.g, Carubv10004238m.g, Carubv10004275m.g, Carubv10004311m.g, Carubv10004361m.g, Carubv10004368m.g, Carubv10004382m.g, Carubv10004433m.g, Carubv10004473m.g, Carubv10004519m.g, Carubv10004553m.g, Carubv10004610m.g,
Carubv10004686m.g, Carubv10004713m.g, Carubv10004719m.g, Carubv10004830m.g, Carubv10004844m.g, Carubv10004980m.g, Carubv10005041m.g, Carubv10005068m.g, Carubv10005098m.g, Carubv10005118m.g, Carubv10005217m.g, Carubv10005278m.g, Carubv10005293m.g, Carubv10005361m.g, Carubv10005386m.g, Carubv10005469m.g, Carubv10005531m.g, Carubv10005552m.g, Carubv10005607m.g, Carubv10005665m.g, Carubv10005706m.g, Carubv10005724m.g, Carubv10005809m.g, Carubv10005839m.g, Carubv10005841m.g,
Carubv10005862m.g, Carubv10005875m.g, Carubv10005883m.g, Carubv10005928m.g, Carubv10005949m.g, Carubv10005959m.g, Carubv10005999m.g, Carubv10006009m.g, Carubv10006027m.g, Carubv10006043m.g, Carubv10006072m.g, Carubv10006130m.g, Carubv10006185m.g, Carubv10006206m.g, Carubv10006207m.g, Carubv10006351m.g, Carubv10006353m.g, Carubv10006376m.g, Carubv10006416m.g, Carubv10006426m.g, Carubv10006575m.g, Carubv10006619m.g, Carubv10006625m.g, Carubv10006629m.g, Carubv10006639m.g,
Carubv10006645m.g, Carubv10006658m.g, Carubv10006714m.g, Carubv10006719m.g, Carubv10006739m.g, Carubv10006853m.g, Carubv10006858m.g, Carubv10006900m.g, Carubv10006908m.g, Carubv10006959m.g, Carubv10006960m.g, Carubv10006974m.g, Carubv10007072m.g, Carubv10007249m.g, Carubv10007291m.g, Carubv10007398m.g, Carubv10007444m.g, Carubv10007492m.g, Carubv10007543m.g, Carubv10007559m.g, Carubv10007631m.g, Carubv10007636m.g, Carubv10007691m.g, Carubv10007715m.g, Carubv10007833m.g,
Carubv10007837m.g, Carubv10007838m.g, Carubv10007856m.g, Carubv10008021m.g, Carubv10008024m.g, Carubv10008088m.g, Carubv10008137m.g, Carubv10008192m.g, Carubv10008238m.g, Carubv10008247m.g, Carubv10008255m.g, Carubv10008289m.g, Carubv10008319m.g, Carubv10008376m.g, Carubv10008507m.g, Carubv10008619m.g, Carubv10008649m.g, Carubv10008677m.g, Carubv10008711m.g, Carubv10008771m.g, Carubv10008794m.g, Carubv10008914m.g, Carubv10009049m.g, Carubv10009063m.g, Carubv10009122m.g,
Carubv10009124m.g, Carubv10009211m.g, Carubv10009217m.g, Carubv10009231m.g, Carubv10009249m.g, Carubv10009251m.g, Carubv10009282m.g, Carubv10009327m.g, Carubv10009340m.g, Carubv10009341m.g, Carubv10009347m.g, Carubv10009418m.g, Carubv10009444m.g, Carubv10009480m.g, Carubv10009567m.g, Carubv10009581m.g, Carubv10009770m.g, Carubv10009796m.g, Carubv10009806m.g, Carubv10009810m.g, Carubv10009825m.g, Carubv10009888m.g, Carubv10009904m.g, Carubv10009971m.g, Carubv10009977m.g,
Carubv10009986m.g, Carubv10010006m.g, Carubv10010178m.g, Carubv10010188m.g, Carubv10010319m.g, Carubv10010351m.g, Carubv10010366m.g, Carubv10010371m.g, Carubv10010380m.g, Carubv10010386m.g, Carubv10010389m.g, Carubv10010412m.g, Carubv10010421m.g, Carubv10010489m.g, Carubv10010559m.g, Carubv10010564m.g, Carubv10010577m.g, Carubv10010588m.g, Carubv10010610m.g, Carubv10010692m.g, Carubv10010791m.g, Carubv10010850m.g, Carubv10010913m.g, Carubv10010915m.g, Carubv10011002m.g,
Carubv10011035m.g, Carubv10011052m.g, Carubv10011056m.g, Carubv10011110m.g, Carubv10011115m.g, Carubv10011119m.g, Carubv10011121m.g, Carubv10011124m.g, Carubv10011125m.g, Carubv10011195m.g, Carubv10011205m.g, Carubv10011226m.g, Carubv10011408m.g, Carubv10011417m.g, Carubv10011423m.g, Carubv10011435m.g, Carubv10011460m.g, Carubv10011482m.g, Carubv10011770m.g, Carubv10011781m.g, Carubv10011796m.g, Carubv10011814m.g, Carubv10011816m.g, Carubv10011849m.g, Carubv10011860m.g,
Carubv10011870m.g, Carubv10011874m.g, Carubv10011939m.g, Carubv10011944m.g, Carubv10011999m.g, Carubv10012007m.g, Carubv10012025m.g, Carubv10012133m.g, Carubv10012145m.g, Carubv10012232m.g, Carubv10012315m.g, Carubv10012330m.g, Carubv10012343m.g, Carubv10012349m.g, Carubv10012360m.g, Carubv10012395m.g, Carubv10012422m.g, Carubv10012456m.g, Carubv10012464m.g, Carubv10012520m.g, Carubv10012538m.g, Carubv10012587m.g, Carubv10012611m.g, Carubv10012625m.g, Carubv10012627m.g,
Carubv10012660m.g, Carubv10012753m.g, Carubv10012754m.g, Carubv10012755m.g, Carubv10012757m.g, Carubv10012758m.g, Carubv10012759m.g, Carubv10012760m.g, Carubv10012761m.g, Carubv10012836m.g, Carubv10012916m.g, Carubv10012929m.g, Carubv10012982m.g, Carubv10013035m.g, Carubv10013080m.g, Carubv10013163m.g, Carubv10013169m.g, Carubv10013192m.g, Carubv10013222m.g, Carubv10013252m.g, Carubv10013259m.g, Carubv10013262m.g, Carubv10013274m.g, Carubv10013294m.g, Carubv10013376m.g,
Carubv10013404m.g, Carubv10013421m.g, Carubv10013497m.g, Carubv10013587m.g, Carubv10013641m.g, Carubv10013704m.g, Carubv10013744m.g, Carubv10013765m.g, Carubv10013780m.g, Carubv10013783m.g, Carubv10013834m.g, Carubv10013852m.g, Carubv10013856m.g, Carubv10013894m.g, Carubv10013899m.g, Carubv10013913m.g, Carubv10013950m.g, Carubv10014007m.g, Carubv10014023m.g, Carubv10014123m.g, Carubv10014157m.g, Carubv10014187m.g, Carubv10014258m.g, Carubv10014265m.g, Carubv10014308m.g,
Carubv10014325m.g, Carubv10014334m.g, Carubv10014356m.g, Carubv10014383m.g, Carubv10014393m.g, Carubv10014418m.g, Carubv10014434m.g, Carubv10014457m.g, Carubv10014477m.g, Carubv10014571m.g, Carubv10014591m.g, Carubv10014601m.g, Carubv10014628m.g, Carubv10014643m.g, Carubv10014658m.g, Carubv10014693m.g, Carubv10014759m.g, Carubv10014777m.g, Carubv10014892m.g, Carubv10014920m.g, Carubv10014932m.g, Carubv10014943m.g, Carubv10014954m.g, Carubv10014970m.g, Carubv10015034m.g,
Carubv10015056m.g, Carubv10015111m.g, Carubv10015134m.g, Carubv10015149m.g, Carubv10015199m.g, Carubv10015217m.g, Carubv10015224m.g, Carubv10015237m.g, Carubv10015256m.g, Carubv10015283m.g, Carubv10015299m.g, Carubv10015310m.g, Carubv10015321m.g, Carubv10015330m.g, Carubv10015333m.g, Carubv10015336m.g, Carubv10015369m.g, Carubv10015392m.g, Carubv10015501m.g, Carubv10015521m.g, Carubv10015528m.g, Carubv10015559m.g, Carubv10015574m.g, Carubv10015606m.g, Carubv10015630m.g,
Carubv10015646m.g, Carubv10015670m.g, Carubv10015708m.g, Carubv10015710m.g, Carubv10015721m.g, Carubv10015738m.g, Carubv10015749m.g, Carubv10015756m.g, Carubv10015804m.g, Carubv10015833m.g, Carubv10015843m.g, Carubv10015848m.g, Carubv10015855m.g, Carubv10015867m.g, Carubv10015894m.g, Carubv10015897m.g, Carubv10015998m.g, Carubv10016013m.g, Carubv10016091m.g, Carubv10016093m.g, Carubv10016253m.g, Carubv10016258m.g, Carubv10016280m.g, Carubv10016376m.g, Carubv10016444m.g,
Carubv10016479m.g, Carubv10016536m.g, Carubv10016589m.g, Carubv10016622m.g, Carubv10016640m.g, Carubv10016650m.g, Carubv10016661m.g, Carubv10016664m.g, Carubv10016682m.g, Carubv10016706m.g, Carubv10016731m.g, Carubv10016818m.g, Carubv10016835m.g, Carubv10016843m.g, Carubv10016854m.g, Carubv10016908m.g, Carubv10016909m.g, Carubv10016956m.g, Carubv10016991m.g, Carubv10017033m.g, Carubv10017082m.g, Carubv10017181m.g, Carubv10017215m.g, Carubv10017433m.g, Carubv10017463m.g,
Carubv10017471m.g, Carubv10017476m.g, Carubv10017487m.g, Carubv10017507m.g, Carubv10017542m.g, Carubv10017555m.g, Carubv10017573m.g, Carubv10017593m.g, Carubv10017620m.g, Carubv10017648m.g, Carubv10017659m.g, Carubv10017805m.g, Carubv10017843m.g, Carubv10017902m.g, Carubv10017947m.g, Carubv10017966m.g, Carubv10018030m.g, Carubv10018098m.g, Carubv10018118m.g, Carubv10018159m.g, Carubv10018248m.g, Carubv10018275m.g, Carubv10018295m.g, Carubv10018310m.g, Carubv10018422m.g,
Carubv10018436m.g, Carubv10018438m.g, Carubv10018580m.g, Carubv10018596m.g, Carubv10018597m.g, Carubv10018600m.g, Carubv10018619m.g, Carubv10018659m.g, Carubv10018692m.g, Carubv10018785m.g, Carubv10018827m.g, Carubv10018837m.g, Carubv10018902m.g, Carubv10018919m.g, Carubv10018949m.g, Carubv10018958m.g, Carubv10018986m.g, Carubv10019038m.g, Carubv10019080m.g, Carubv10019088m.g, Carubv10019137m.g, Carubv10019169m.g, Carubv10019195m.g, Carubv10019213m.g, Carubv10019217m.g,
Carubv10019253m.g, Carubv10019267m.g, Carubv10019312m.g, Carubv10019357m.g, Carubv10019364m.g, Carubv10019371m.g, Carubv10019401m.g, Carubv10019490m.g, Carubv10019533m.g, Carubv10019578m.g, Carubv10019591m.g, Carubv10019601m.g, Carubv10019689m.g, Carubv10019728m.g, Carubv10019756m.g, Carubv10019758m.g, Carubv10019783m.g, Carubv10019786m.g, Carubv10019795m.g, Carubv10019936m.g, Carubv10019957m.g, Carubv10020012m.g, Carubv10020105m.g, Carubv10020138m.g, Carubv10020268m.g,
Carubv10020327m.g, Carubv10020409m.g, Carubv10020432m.g, Carubv10020483m.g, Carubv10020518m.g, Carubv10020528m.g, Carubv10020646m.g, Carubv10020655m.g, Carubv10020656m.g, Carubv10020674m.g, Carubv10020728m.g, Carubv10020830m.g, Carubv10020853m.g, Carubv10020861m.g, Carubv10020869m.g, Carubv10020891m.g, Carubv10020945m.g, Carubv10020964m.g, Carubv10020982m.g, Carubv10020987m.g, Carubv10020995m.g, Carubv10021037m.g, Carubv10021115m.g, Carubv10021149m.g, Carubv10021177m.g,
Carubv10021238m.g, Carubv10021246m.g, Carubv10021321m.g, Carubv10021422m.g, Carubv10021491m.g, Carubv10021514m.g, Carubv10021515m.g, Carubv10021539m.g, Carubv10021593m.g, Carubv10021633m.g, Carubv10021643m.g, Carubv10021648m.g, Carubv10021692m.g, Carubv10021726m.g, Carubv10021727m.g, Carubv10021823m.g, Carubv10021840m.g, Carubv10021904m.g, Carubv10021938m.g, Carubv10021981m.g, Carubv10021987m.g, Carubv10022083m.g, Carubv10022088m.g, Carubv10022096m.g, Carubv10022098m.g,
Carubv10022168m.g, Carubv10022183m.g, Carubv10022219m.g, Carubv10022221m.g, Carubv10022225m.g, Carubv10022292m.g, Carubv10022330m.g, Carubv10022360m.g, Carubv10022398m.g, Carubv10022420m.g, Carubv10022579m.g, Carubv10022611m.g, Carubv10022652m.g, Carubv10022685m.g, Carubv10022767m.g, Carubv10022799m.g, Carubv10022801m.g, Carubv10022909m.g, Carubv10022955m.g, Carubv10022970m.g, Carubv10022995m.g, Carubv10023015m.g, Carubv10023022m.g, Carubv10023102m.g, Carubv10023125m.g,
Carubv10023136m.g, Carubv10023206m.g, Carubv10023260m.g, Carubv10023262m.g, Carubv10023311m.g, Carubv10023315m.g, Carubv10023317m.g, Carubv10023336m.g, Carubv10023386m.g, Carubv10023410m.g, Carubv10023426m.g, Carubv10023498m.g, Carubv10023537m.g, Carubv10023546m.g, Carubv10023588m.g, Carubv10023594m.g, Carubv10023683m.g, Carubv10023796m.g, Carubv10023864m.g, Carubv10023918m.g, Carubv10023923m.g, Carubv10023978m.g, Carubv10024016m.g, Carubv10024041m.g, Carubv10024076m.g,
Carubv10024107m.g, Carubv10024202m.g, Carubv10024240m.g, Carubv10024254m.g, Carubv10024379m.g, Carubv10024396m.g, Carubv10024442m.g, Carubv10024521m.g, Carubv10024523m.g, Carubv10024613m.g, Carubv10024658m.g, Carubv10024682m.g, Carubv10024707m.g, Carubv10024783m.g, Carubv10024820m.g, Carubv10024832m.g, Carubv10024844m.g, Carubv10024856m.g, Carubv10024876m.g, Carubv10024961m.g, Carubv10025017m.g, Carubv10025047m.g, Carubv10025092m.g, Carubv10025099m.g, Carubv10025110m.g,
Carubv10025130m.g, Carubv10025183m.g, Carubv10025225m.g, Carubv10025229m.g, Carubv10025236m.g, Carubv10025273m.g, Carubv10025278m.g, Carubv10025303m.g, Carubv10025350m.g, Carubv10025367m.g, Carubv10025418m.g, Carubv10025424m.g, Carubv10025452m.g, Carubv10025461m.g, Carubv10025464m.g, Carubv10025467m.g, Carubv10025478m.g, Carubv10025485m.g, Carubv10025530m.g, Carubv10025576m.g, Carubv10025599m.g, Carubv10025602m.g, Carubv10025654m.g, Carubv10025754m.g, Carubv10025841m.g,
Carubv10025866m.g, Carubv10025871m.g, Carubv10025925m.g, Carubv10025932m.g, Carubv10025942m.g, Carubv10026025m.g, Carubv10026036m.g, Carubv10026064m.g, Carubv10026096m.g, Carubv10026110m.g, Carubv10026122m.g, Carubv10026153m.g, Carubv10026249m.g, Carubv10026261m.g, Carubv10026302m.g, Carubv10026370m.g, Carubv10026456m.g, Carubv10026472m.g, Carubv10026540m.g, Carubv10026671m.g, Carubv10026700m.g, Carubv10026763m.g, Carubv10026798m.g, Carubv10026831m.g, Carubv10026884m.g,
Carubv10026974m.g, Carubv10026978m.g, Carubv10027003m.g, Carubv10027112m.g, Carubv10027216m.g, Carubv10027243m.g, Carubv10027344m.g, Carubv10027353m.g, Carubv10027423m.g, Carubv10027459m.g, Carubv10027507m.g, Carubv10027565m.g, Carubv10027585m.g, Carubv10027609m.g, Carubv10027633m.g, Carubv10027640m.g, Carubv10027704m.g, Carubv10027720m.g, Carubv10027800m.g, Carubv10027942m.g, Carubv10028020m.g, Carubv10028054m.g, Carubv10028077m.g, Carubv10028172m.g, Carubv10028203m.g,
Carubv10028217m.g, Carubv10028225m.g, Carubv10028228m.g, Carubv10028249m.g, Carubv10028282m.g, Carubv10028313m.g, Carubv10028318m.g, Carubv10028359m.g, Carubv10028423m.g, Carubv10028453m.g, Carubv10028458m.g, Carubv10028477m.g, Carubv10028506m.g, Carubv10028530m.g, Carubv10028541m.g, Carubv10028571m.g, Carubv10028613m.g, Carubv10028629m.g, Carubv10028649m.g, Carubv10028665m.g

Regulon: Carubv10005160m.g targets
